Ribosome 30S subunit in Colwellia psychrerythraea 34H BAA-681

Genome GCF_000012325.1 (Gammaproteobacteria); 21 of 21 orthologous groups present.

- RpsA, Ribosomal protein S1 (COG0539): CPS_RS10390 (WP_011043149.1, 553 aa)
- RpsB, Ribosomal protein S2 (COG0052): CPS_RS06905 (WP_011042389.1, 242 aa)
- RpsC, Ribosomal protein S3 (COG0092): CPS_RS03850 (WP_011041716.1, 231 aa)
- RpsD, Ribosomal protein S4 or related protein (COG0522): CPS_RS02780 (WP_011041475.1, 206 aa)
- RpsE, Ribosomal protein S5 (COG0098): CPS_RS02750 (WP_011041468.1, 169 aa)
- RpsF, Ribosomal protein S6 (COG0360): CPS_RS01865 (WP_011041276.1, 143 aa)
- RpsG, Ribosomal protein S7 (COG0049): CPS_RS21440 (WP_011045491.1, 156 aa)
- RpsH, Ribosomal protein S8 (COG0096): CPS_RS02735 (WP_041736593.1, 131 aa)
- RpsI, Ribosomal protein S9 (COG0103): CPS_RS23970 (WP_011045171.1, 130 aa)
- RpsJ, Ribosomal protein S10 (COG0051): CPS_RS03885 (WP_011041723.1, 103 aa)
- RpsK, Ribosomal protein S11 (COG0100): CPS_RS02775 (WP_011041474.1, 129 aa)
- RpsL, Ribosomal protein S12 (COG0048): CPS_RS21445 (WP_011045492.1, 124 aa)
- RpsM, Ribosomal protein S13 (COG0099): CPS_RS02770 (WP_011041473.1, 118 aa)
- RpsN, Ribosomal protein S14 (COG0199): CPS_RS02730 (WP_011041464.1, 101 aa)
- RpsO, Ribosomal protein S15P/S13E (COG0184): CPS_RS09830 (WP_011043025.1, 89 aa)
- RpsP, Ribosomal protein S16 (COG0228): CPS_RS18210 (WP_011044805.1, 81 aa)
- RpsQ, Ribosomal protein S17 (COG0186): CPS_RS03835 (WP_011041713.1, 83 aa)
- RpsR, Ribosomal protein S18 (COG0238): CPS_RS01875 (WP_011041278.1, 75 aa)
- RpsS, Ribosomal protein S19 (COG0185): CPS_RS03860 (WP_011041718.1, 91 aa)
- RpsT, Ribosomal protein S20 (COG0268): CPS_RS05255 (WP_011042016.1, 86 aa)
- RpsU, Ribosomal protein S21 (COG0828): CPS_RS19405 (WP_011045067.1, 71 aa)
